Methane metabolism in Rhodococcus equi 103S
Subsystem of AGORA2 Rhodococcus equi 103S, a genome-scale metabolic model of Rhodococcus equi 103S, version 2.01. It holds 4 reactions and 4 genes.

- alpha,beta-Dihydroxyethyl-ThDP + formaldehyde <-> glycerone + H+ + Thiamine diphosphate in the cytosol. alpha,beta-Dihydroxyethyl-TPP:formaldehyde glycolaldehydetransferase, encoded by WP_013415828.1.
- formaldehyde + D-xylulose 5-phosphate(2-) <-> glycerone + Glyceraldehyde 3-phosphate in the cytosol. D-Xylulose-5-phosphate:formaldehyde glycolaldehydetransferase, encoded by WP_013415828.1.
- 5,10-Methylenetetrahydromethanopterin + NADP+ <-> 5,10-Methenyl-5,6,7,8-tetrahydromethanopterin + NADPH in the cytosol. 5,10-Methylenetetrahydromethanopterin: NADP+ Oxidoreductase, encoded by WP_013415379.1.
- S-(hydroxymethyl)glutathione(1-) + NADP+ <-> S-formylglutathionate(1-) + H+ + NADPH in the cytosol. S-(hydroxymethyl)glutathione:NADP+ oxidoreductase (EC 1.1.1.284), encoded by WP_013416234.1 or WP_013416255.1.

Genes: WP_013415828.1, WP_013415379.1, WP_013416234.1, WP_013416255.1